Organism: Carex littledalei. Proteins placed by automatic annotation (unreviewed entries).

Sub-pathway: malonyl-CoA from acetyl-CoA
Step 1 of 1: biotin carboxylase (EC 6.3.4.14). Genes: FCM35_KLT19487 (A0A833RCX5)
  N(6)-biotinyl-L-lysyl-[protein] + hydrogencarbonate + ATP = N(6)-carboxybiotinyl-L-lysyl-[protein] + ADP + phosphate + H(+) [RHEA:13501]
Step 1 of 1: biotin carboxylase (EC 6.3.4.14); acetyl-CoA carboxylase (EC 6.4.1.2). Genes: FCM35_KLT08039 (A0A833QNN4)
  N(6)-biotinyl-L-lysyl-[protein] + hydrogencarbonate + ATP = N(6)-carboxybiotinyl-L-lysyl-[protein] + ADP + phosphate + H(+) [RHEA:13501]
  hydrogencarbonate + acetyl-CoA + ATP = malonyl-CoA + ADP + phosphate + H(+) [RHEA:11308]
Step 1 of 1: acetyl-CoA carboxytransferase (EC 2.1.3.15). Genes: FCM35_KLT13144 (A0A833QAY9)
  N(6)-carboxybiotinyl-L-lysyl-[protein] + acetyl-CoA = N(6)-biotinyl-L-lysyl-[protein] + malonyl-CoA [RHEA:54728]

Pathway: malonyl-CoA biosynthesis (lipid metabolism) in Carex littledalei.
